A KEGG organism pathway
Organism: Gordonia polyisoprenivorans (Prokaryotes > Bacteria > Actinomycetota > Gordonia)
Derived from the reference map by orthology, which does not show that the pathway is active here.

[Reaction sequence 1]
Step 1: Propanoyl-CoA => (S)-Methylmalonyl-CoA. ATP + Propanoyl-CoA + HCO3- <=> ADP + Orthophosphate + (S)-Methylmalonyl-CoA (R01859, EC 6.4.1.3). Catalysed by acetyl-CoA/propionyl-CoA/long-chain acyl-CoA carboxylase, biotin carboxylase, biotin carboxyl carrier protein: GPOL_c17230; acetyl-CoA/propionyl-CoA carboxylase carboxyl transferase subunit: accD6 (GPOL_c28880); propionyl-CoA/long-chain acyl-CoA carboxylase carboxyl transferase subunit: GPOL_c17300; acyl-CoA carboxylase epsilon subunit: GPOL_c17290.
Step 2: (S)-Methylmalonyl-CoA <=> (R)-Methylmalonyl-CoA. (R)-Methylmalonyl-CoA <=> (S)-Methylmalonyl-CoA (R02765, EC 5.1.99.1). Catalysed by methylmalonyl-CoA/ethylmalonyl-CoA epimerase: GPOL_c18400.
Step 3: (R)-Methylmalonyl-CoA <=> Succinyl-CoA (R00833, EC 5.4.99.2). Catalysed by methylmalonyl-CoA mutase: mutA (GPOL_c23510), mutB (GPOL_c23520).

[Reaction sequence 2 (genes listed for only part of it)]
Step 1: L-Leucine <=> 4-Methyl-2-oxopentanoate. L-Leucine + 2-Oxoglutarate <=> 4-Methyl-2-oxopentanoate + L-Glutamate (R01090, EC 2.6.1.42). Catalysed by branched-chain amino acid aminotransferase: ilvE (GPOL_c28300).
Step 2: 4-Methyl-2-oxopentanoate + Enzyme N6-(lipoyl)lysine => [Dihydrolipoyllysine-residue (2-methylpropanoyl)transferase] S-(3-methylbutanoyl)dihydrolipoyllysine. Reaction R07601 then R07602. No gene is listed for this step.
Step 3: [Dihydrolipoyllysine-residue (2-methylpropanoyl)transferase] S-(3-methylbutanoyl)dihydrolipoyllysine => 3-Methylbutanoyl-CoA + Enzyme N6-(dihydrolipoyl)lysine. Reaction R04097. No gene is listed for this step.
Step 4: Enzyme N6-(dihydrolipoyl)lysine => Enzyme N6-(lipoyl)lysine. Enzyme N6-(dihydrolipoyl)lysine + NAD+ <=> Enzyme N6-(lipoyl)lysine + NADH + H+ (R07618, EC 1.8.1.4). Catalysed by dihydrolipoyl dehydrogenase: GPOL_c09230.
Step 5: From the product of step 3: 3-Methylbutanoyl-CoA => 3-Methylcrotonyl-CoA. 3-Methylbutanoyl-CoA + FAD <=> 3-Methylcrotonyl-CoA + FADH2 (R04095, EC 1.3.8.7). Catalysed by acyl-CoA dehydrogenase: GPOL_c05310, GPOL_c15560, GPOL_c21680, GPOL_c25340, GPOL_c33140, GPOL_c36920, GPOL_c41360, GPOL_c49930.
Step 6: 3-Methylcrotonyl-CoA => 3-Methylglutaconyl-CoA. ATP + 3-Methylcrotonyl-CoA + HCO3- <=> ADP + Orthophosphate + 3-Methylglutaconyl-CoA (R04138, EC 6.4.1.4). Catalysed by 3-methylcrotonyl-CoA carboxylase alpha subunit: GPOL_c11970; 3-methylcrotonyl-CoA carboxylase beta subunit: GPOL_c11960.
Step 7: 3-Methylglutaconyl-CoA <=> (S)-3-Hydroxy-3-methylglutaryl-CoA. Reaction R02085. No gene is listed for this step.
Step 8: (S)-3-Hydroxy-3-methylglutaryl-CoA => Acetoacetate. (S)-3-Hydroxy-3-methylglutaryl-CoA <=> Acetyl-CoA + Acetoacetate (R01360, EC 4.1.3.4). Catalysed by hydroxymethylglutaryl-CoA lyase: yngG (GPOL_c32630).

[Further reactions]
  L-Leucine <=> 4-Methyl-2-oxopentanoate. L-Leucine + H2O + NAD+ <=> 4-Methyl-2-oxopentanoate + Ammonia + NADH + H+ (R01088, EC 1.4.1.9). Catalysed by leucine dehydrogenase: GPOL_c45190.
  (S)-2-Methylbutanoyl-CoA => 2-Methylbut-2-enoyl-CoA. (S)-2-Methylbutanoyl-CoA + Acceptor <=> 2-Methylbut-2-enoyl-CoA + Reduced acceptor (R03172, EC 1.3.8.5, 1.3.8.7). Catalysed by acyl-CoA dehydrogenase: GPOL_c05310, GPOL_c15560, GPOL_c21680, GPOL_c25340, GPOL_c33140, GPOL_c36920, GPOL_c41360, GPOL_c49930; short-chain 2-methylacyl-CoA dehydrogenase: GPOL_c11980.
  2-Methylbut-2-enoyl-CoA => (2S,3S)-3-Hydroxy-2-methylbutanoyl-CoA. (2S,3S)-3-Hydroxy-2-methylbutanoyl-CoA <=> 2-Methylbut-2-enoyl-CoA + H2O (R04204, EC 4.2.1.17). Catalysed by enoyl-CoA hydratase: GPOL_c30630, GPOL_c46770; 3-hydroxyacyl-CoA dehydrogenase / enoyl-CoA hydratase / 3-hydroxybutyryl-CoA epimerase: GPOL_c05470.
  (2S,3S)-3-Hydroxy-2-methylbutanoyl-CoA <=> 2-Methylacetoacetyl-CoA. (2S,3S)-3-Hydroxy-2-methylbutanoyl-CoA + NAD+ <=> 2-Methylacetoacetyl-CoA + NADH + H+ (R04203, EC 1.1.1.35). Catalysed by 3-hydroxyacyl-CoA dehydrogenase / enoyl-CoA hydratase / 3-hydroxybutyryl-CoA epimerase: GPOL_c05470.
  2-Methylacetoacetyl-CoA => Propanoyl-CoA + Acetyl-CoA. Propanoyl-CoA + Acetyl-CoA <=> CoA + 2-Methylacetoacetyl-CoA (R00927, EC 2.3.1.16). Catalysed by acetyl-CoA acyltransferase: thlA2 (GPOL_c25220), fadA2 (GPOL_c40360), GPOL_c42830, GPOL_c43180, fadA3 (GPOL_c45290).
  Acetyl-CoA <=> Acetoacetyl-CoA. 2 Acetyl-CoA <=> CoA + Acetoacetyl-CoA (R00238, EC 2.3.1.16, 2.3.1.9). Catalysed by acetyl-CoA C-acetyltransferase: GPOL_c42830, GPOL_c43180, GPOL_c05460, fadI (GPOL_c05990), fadA1 (GPOL_c14950), thlA1 (GPOL_c18410), thlA3 (GPOL_c38960), thlA4 (GPOL_c40330), GPOL_c42790, GPOL_c45480; acetyl-CoA acyltransferase: thlA2, fadA2, GPOL_c42830, GPOL_c43180, fadA3.
  2-Methylpropanoyl-CoA => 2-Methylprop-2-enoyl-CoA. 2-Methylpropanoyl-CoA + Acceptor <=> 2-Methylprop-2-enoyl-CoA + Reduced acceptor (R02661, EC 1.3.8.5, 1.3.8.7). Catalysed by acyl-CoA dehydrogenase: GPOL_c05310, GPOL_c15560, GPOL_c21680, GPOL_c25340, GPOL_c33140, GPOL_c36920, GPOL_c41360, GPOL_c49930; short-chain 2-methylacyl-CoA dehydrogenase: GPOL_c11980.
  2-Methylprop-2-enoyl-CoA => (S)-3-Hydroxyisobutyryl-CoA. 2-Methylprop-2-enoyl-CoA + H2O <=> (S)-3-Hydroxyisobutyryl-CoA (R04224, EC 4.2.1.17). Catalysed by enoyl-CoA hydratase: GPOL_c30630, GPOL_c46770; 3-hydroxyacyl-CoA dehydrogenase / enoyl-CoA hydratase / 3-hydroxybutyryl-CoA epimerase: GPOL_c05470.
  (S)-3-Hydroxyisobutyrate <=> (S)-Methylmalonate semialdehyde. (S)-3-Hydroxyisobutyrate + NAD+ <=> (S)-Methylmalonate semialdehyde + NADH + H+ (R05066, EC 1.1.1.31). Catalysed by 3-hydroxyisobutyrate dehydrogenase: GPOL_c37470.
  (S)-Methylmalonate semialdehyde => Methylmalonate. (S)-Methylmalonate semialdehyde + NAD+ + H2O <=> Methylmalonate + NADH + H+ (R03869, EC 1.2.1.3). Catalysed by aldehyde dehydrogenase (NAD+): GPOL_c02580, dhaS1 (GPOL_c14710), GPOL_c37100, GPOL_c42530.
  3-Methylcrotonyl-CoA <=> 3-Hydroxyisovaleryl-CoA. 3-Hydroxyisovaleryl-CoA <=> 3-Methylcrotonyl-CoA + H2O (R04137, EC 4.2.1.17). Catalysed by enoyl-CoA hydratase: GPOL_c30630, GPOL_c46770; 3-hydroxyacyl-CoA dehydrogenase / enoyl-CoA hydratase / 3-hydroxybutyryl-CoA epimerase: GPOL_c05470.
  Acetoacetate <=> Acetoacetyl-CoA. Succinyl-CoA + Acetoacetate <=> Succinate + Acetoacetyl-CoA (R00410, EC 2.8.3.5). Catalysed by 3-oxoacid CoA-transferase subunit A: GPOL_c14090, scoA (GPOL_c38940).
  Acetoacetate => Acetoacetyl-CoA. ATP + Acetoacetate + CoA <=> AMP + Diphosphate + Acetoacetyl-CoA (R01357, EC 6.2.1.16). Catalysed by acetoacetyl-CoA synthetase: GPOL_c12020.
  L-Valine <=> 3-Methyl-2-oxobutanoic acid. L-Valine + 2-Oxoglutarate <=> 3-Methyl-2-oxobutanoic acid + L-Glutamate (R01214, EC 2.6.1.42). Catalysed by branched-chain amino acid aminotransferase: ilvE.
  L-Valine <=> 3-Methyl-2-oxobutanoic acid. L-Valine + H2O + NAD+ <=> 3-Methyl-2-oxobutanoic acid + Ammonia + NADH + H+ (R01434, EC 1.4.1.9). Catalysed by leucine dehydrogenase: GPOL_c45190.
  2-Methyl-3-oxopropanoate => Propanoyl-CoA. 2-Methyl-3-oxopropanoate + CoA + NAD+ <=> Propanoyl-CoA + CO2 + NADH + H+ (R00922, EC 1.2.1.27). Catalysed by malonate-semialdehyde dehydrogenase (acetylating) / methylmalonate-semialdehyde dehydrogenase: mmsA1 (GPOL_c08850), mmsA2 (GPOL_c34780), mmsA3 (GPOL_c37490).
  L-Isoleucine <=> (S)-3-Methyl-2-oxopentanoic acid. L-Isoleucine + 2-Oxoglutarate <=> (S)-3-Methyl-2-oxopentanoic acid + L-Glutamate (R02199, EC 2.6.1.42). Catalysed by branched-chain amino acid aminotransferase: ilvE.
  L-3-Aminoisobutanoate <=> (S)-Methylmalonate semialdehyde. L-3-Aminoisobutanoate + 2-Oxoglutarate <=> (S)-Methylmalonate semialdehyde + L-Glutamate (R04188, EC 2.6.1.22). Catalysed by 4-aminobutyrate aminotransferase / (S)-3-amino-2-methylpropionate transaminase / 5-aminovalerate transaminase: gabT (GPOL_c10680).

[Compounds on the reference map, across all species]
Acetyl-CoA; Thiamin diphosphate; Succinyl-CoA; Propanoyl-CoA; L-Leucine; 3-Methyl-2-oxobutanoic acid; Acetoacetate; L-Valine; 4-Methyl-2-oxopentanoate; Acetoacetyl-CoA; 2-Methyl-3-oxopropanoate; (S)-3-Hydroxy-3-methylglutaryl-CoA; L-Isoleucine; 2-Methylpropanoyl-CoA; (S)-3-Methyl-2-oxopentanoic acid; (S)-Methylmalonyl-CoA; (R)-3-Amino-2-methylpropanoate; (R)-Methylmalonyl-CoA; Methylmalonate; 3-Methylbutanoyl-CoA; 3-Methylcrotonyl-CoA; 3-Methylglutaconyl-CoA; L-3-Aminoisobutanoate; 2-Methylacetoacetyl-CoA; 2-Methylbut-2-enoyl-CoA; 2-Methylprop-2-enoyl-CoA; (2S,3S)-3-Hydroxy-2-methylbutanoyl-CoA; Branched chain fatty acid; 3-Hydroxyisovaleryl-CoA; (S)-3-Hydroxyisobutyryl-CoA; (S)-3-Hydroxyisobutyrate; (S)-Methylmalonate semialdehyde; Enzyme N6-(lipoyl)lysine; Enzyme N6-(dihydrolipoyl)lysine; 3-Methyl-1-hydroxybutyl-ThPP; [Dihydrolipoyllysine-residue (2-methylpropanoyl)transferase] S-(3-methylbutanoyl)dihydrolipoyllysine; 2-Methyl-1-hydroxypropyl-ThPP; [Dihydrolipoyllysine-residue (2-methylpropanoyl)transferase] S-(2-methylpropanoyl)dihydrolipoyllysine; 2-Methyl-1-hydroxybutyl-ThPP; [Dihydrolipoyllysine-residue (2-methylpropanoyl)transferase] S-(2-methylbutanoyl)dihydrolipoyllysine; (S)-2-Methylbutanoyl-CoA; 3-Hydroxyisovalerate

Name of this pathway: Valine, leucine and isoleucine degradation - Gordonia polyisoprenivorans
KEGG pathway gpo00280
Class: Metabolism > Amino acid metabolism

[Modules complete in this genome]
  Propanoyl-CoA metabolism, propanoyl-CoA => succinyl-CoA (M00741)

[Related pathways]
  Citrate cycle (TCA cycle); Pyrimidine metabolism; Valine, leucine and isoleucine biosynthesis; Propanoate metabolism; Terpenoid backbone biosynthesis
